Pyrimidine metabolism in Tsukamurella asaccharolytica
Subsystem of 2592067.3 (emmamglass/ProbioticsAndWomensHealth), a genome-scale metabolic model of Tsukamurella asaccharolytica. It holds 67 reactions and 59 genes.
The model file names no subsystems; reactions are grouped by the subsystem or pathway that their identifiers have in BiGG, VMH, KEGG or MetaCyc, so a group may be only a fragment of its pathway.
Gene identifiers with a prefix, such as tsm:ASU32_12805, appear to be sequence matches in KEGG and can belong to other species.

reaction | equation | compartment | EC | gene rule | PMID
rxn27766_c: Cytidylate Kinase | ATP + CMP + H+ <-> CDP + ADP | cytosol | 2.7.4.14, 2.7.4.25 | tsm:ASU32_12805 | -
rxn32981_c: ATP:CDP phosphotransferase | ATP + CDP <-> ADP + CTP | cytosol | 2.7.4.6 | tsm:ASU32_08315 | -
rxn00407_c: CTP aminohydrolase | H2O + CTP + H+ <-> NH3 + UTP | cytosol | 3.5.4.13 | tsm:ASU32_02455 | -
rxn33242_c: CTP synthase | H2O + ATP + L-Glutamine + UTP -> CTP + ADP + Phosphate + L-Glutamate + 2 H+ | cytosol | 6.3.4.2 | tsm:ASU32_12845 | -
rxn32058_c: Utp:Ammonia Ligase (Adp-Forming) | ATP + NH3 + UTP -> ADP + Phosphate + CTP + 2 H+ | cytosol | 6.3.4.2 | tsm:ASU32_12845 | -
rxn33550_c: ATP:UDP phosphotransferase | ATP + UDP <-> ADP + UTP | cytosol | 2.7.4.6 | tsm:ASU32_08315 | -
rxn00368_c: UTP:cytidine 5'-phosphotransferase | UTP + Cytidine <-> UDP + CMP + H+ | cytosol | 2.7.1.48 | brr:C1N80_08300 | -
rxn00712_c: UTP:uridine 5'-phosphotransferase | UTP + Uridine <-> UDP + H+ + UMP | cytosol | 2.7.1.48 | brr:C1N80_08300 | -
rxn32095_c: Ump Kinase | ATP + H+ + UMP <-> UDP + ADP | cytosol | 2.7.4.14, 2.7.4.22, 2.7.4.4 | tsm:ASU32_12805 or tsm:ASU32_09060 | -
rxn00715_c: ITP:uridine 5'-phosphotransferase | Uridine + ITP <-> H+ + IDP + UMP | cytosol | 2.7.1.48 | brr:C1N80_08300 | -
rxn00707_c: ITP:cytidine 5'-phosphotransferase | ITP + Cytidine <-> CMP + H+ + IDP | cytosol | 2.7.1.48 | brr:C1N80_08300 | -
rxn01679_c: dUTP:uridine 5'-phosphotransferase | Uridine + dUTP <-> H+ + UMP + dUDP | cytosol | 2.7.1.48 | brr:C1N80_08300 | -
rxn01370_c: dGTP:uridine 5'-phosphotransferase | dGTP + Uridine <-> H+ + UMP + dGDP | cytosol | 2.7.1.48 | brr:C1N80_08300 | -
rxn38833_c: GTP:uridine 5'-phosphotransferase | GTP + Uridine <-> GDP + H+ + UMP | cytosol | 2.7.1.48 | brr:C1N80_08300 | -
rxn01674_c: dCTP:uridine 5'-phosphotransferase | Uridine + dCTP <-> H+ + UMP + dCDP | cytosol | 2.7.1.48 | brr:C1N80_08300 | -
rxn01516_c: dTTP:uridine 5'-phosphotransferase | Uridine + TTP <-> H+ + UMP + dTDP | cytosol | 2.7.1.48 | brr:C1N80_08300 | -
rxn38831_c: ATP:uridine 5'-phosphotransferase | ATP + Uridine <-> ADP + H+ + UMP | cytosol | 2.7.1.48 | brr:C1N80_08300 | -
rxn01129_c: dATP:uridine 5'-phosphotransferase | dATP + Uridine <-> H+ + UMP + dADP | cytosol | 2.7.1.48 | brr:C1N80_08300 | -
rxn31059_c: Rxnqt-4150 | H2O + UMP -> Phosphate + Uridine | cytosol | 3.1.3.5 | bana:BARAN1_0251 or tsm:ASU32_11715 or gee:GM3708_2048 | -
rxn33463_c: Cytidine Deaminase | H2O + H+ + Cytidine <-> NH3 + Uridine | cytosol | 3.5.4.5 | tsm:ASU32_18215 | -
rxn01128_c: dATP:cytidine 5'-phosphotransferase | dATP + Cytidine <-> CMP + H+ + dADP | cytosol | 2.7.1.48 | brr:C1N80_08300 | -
rxn33672_c: Thymidylate Kinase | dTMP + ATP + H+ <-> ADP + dTDP | cytosol | 2.7.4.12, 2.7.4.13, 2.7.4.9 | ahg:AHOG_01405 or dps:DP2809 or apre:CNX65_01510 or tsm:ASU32_17705 or plim:PHILAsVB114_06675 | -
rxn32898_c: Dtdp Phosphotransferase | ATP + dTDP <-> ADP + TTP | cytosol | 2.7.4.6 | tsm:ASU32_08315 | -
rxn01515_c: dTTP:cytidine 5'-phosphotransferase | TTP + Cytidine <-> CMP + H+ + dTDP | cytosol | 2.7.1.48 | brr:C1N80_08300 | -
rxn28376_c: Cytidylate Kinase | dCMP + ATP + H+ <-> dCDP + ADP | cytosol | 2.7.4.14, 2.7.4.25 | tsm:ASU32_12805 | -
rxn32308_c: Dcdp Phosphotransferase | ATP + dCDP <-> dCTP + ADP | cytosol | 2.7.4.6 | tsm:ASU32_08315 | -
rxn01705_c: dCTP:cytidine 5'-phosphotransferase | Cytidine + dCTP <-> CMP + H+ + dCDP | cytosol | 2.7.1.48 | brr:C1N80_08300 | -
rxn30430_c: 2'-Deoxycytidine diphosphate:oxidized-thioredoxin 2'-oxidoreductase | CDP + trdrd <-> H2O + dCDP + trdox | cytosol | 1.17.4.1 | mkr:MKOR_38700 or pzi:CWO85_01355 or tsm:ASU32_16935 or tsm:ASU32_16660 | -
rxn32758_c: Thioredoxin Reductase (Nadph) | NADPH + H+ + trdox <-> NADP + trdrd | cytosol | 1.6.4.5, 1.8.1.9 | nad:NCTC11293_04798 or kfv:AS188_07430 or camu:CA2015_1653 or blc:Balac_1623 or tsm:ASU32_24010 or tsm:ASU32_13775 or mcht:MCHIJ_41150 or tsm:ASU32_02215 or god:GKZ92_03440 | -
rxn30431_c: 2'-Deoxyuridine 5'-diphosphate:oxidized-thioredoxin | UDP + trdrd <-> H2O + dUDP + trdox | cytosol | 1.17.4.1 | mkr:MKOR_38700 or pzi:CWO85_01355 or tsm:ASU32_16935 or tsm:ASU32_16660 | -
rxn30447_c: ATP:dUMP phosphotransferase | dUMP + ATP + H+ <-> dUDP + ADP | cytosol | 2.7.4.4, 2.7.4.9 | ahg:AHOG_01405 or dps:DP2809 or apre:CNX65_01510 or tsm:ASU32_17705 or plim:PHILAsVB114_06675 | -
rxn33340_c: Dudp Phosphotransferase | ATP + dUDP <-> ADP + dUTP | cytosol | 2.7.4.6 | tsm:ASU32_08315 | -
rxn32257_c: Dutp Pyrophosphatase | dUTP + H2O -> PPi + 2 H+ + dUMP | cytosol | 3.6.1.19, 3.6.1.23 | cst:CLOST_0588 or tsm:ASU32_05550 or tsm:ASU32_10115 or tsm:ASU32_07365 | -
rxn32556_c: 5,10-Methylenetetrahydrofolate:dUMP C-methyltransferase | 5-10-Methylenetetrahydrofolate + dUMP -> Dihydrofolate + dTMP | cytosol | 2.1.1.45 | tsm:ASU32_09540 | -
rxn29955_c: 5'-nucleotidase (dTMP) | H2O + dTMP -> Phosphate + Thymidine | cytosol | 3.1.3.35, 3.1.3.5 | bana:BARAN1_0251 or tsm:ASU32_11715 or gee:GM3708_2048 | -
rxn01146_c: Thymidine:Phosphate Deoxy-Alpha-D-Ribosyltransferase | Thymidine + Phosphate <-> deoxyribose-1-phosphate + Thymine | cytosol | 2.4.2.2, 2.4.2.4 | tsm:ASU32_18210 | -
rxn01025_c: 5-Methylcytosine aminohydrolase | 5-Methylcytosine + H2O + H+ <-> Thymine + NH3 | cytosol | 3.5.4.1 | sfa:Sfla_2548 | -
rxn01799_c: deoxyuridine:orthophosphate 2-deoxy-D-ribosyltransferase | Deoxyuridine + Phosphate <-> Uracil + deoxyribose-1-phosphate | cytosol | 2.4.2.1, 2.4.2.23, 2.4.2.3 | tsm:ASU32_18210 or tsm:ASU32_18155 | -
rxn29942_c: UMP diphosphorylase | Uracil + PRPP -> UMP + PPi + H+ | cytosol | 2.4.2.9 | tsm:ASU32_14310 or tsm:ASU32_18170 | -
rxn16776_c: Uracil,Fmnh2:Oxygen Oxidoreductase (Uracil Hydroxylating, Ring-Opening) | O2 + Uracil + FMNH2 -> (2Z)-3-(carbamoylamino)prop-2-eneperoxoic acid + FMN | cytosol | 1.14.99.46 | put:PT7_2685 or tap:GZ22_02440 | -
rxn16794_c: (Z)-3-ureidoacrylate-peracid amidohydrolase | (2Z)-3-(carbamoylamino)prop-2-eneperoxoic acid + H2O <-> (2Z)-3-aminoprop-2-eneperoxoic acid + H+ + Carbamate | cytosol | 3.5.1.-, 3.5.1.110 | rob:CK5_32920 or yan:AYJ57_17730 | -
rxn29956_c: 5'-Nucleotidase (Dump) | H2O + dUMP -> Phosphate + Deoxyuridine | cytosol | 3.1.3.5 | bana:BARAN1_0251 or tsm:ASU32_11715 or gee:GM3708_2048 | -
rxn01800_c: Deoxycytidine aminohydrolase | Deoxycytidine + H2O + H+ <-> NH3 + Deoxyuridine | cytosol | 3.5.4.14, 3.5.4.5 | tsm:ASU32_18215 | -
rxn01706_c: dUTP:cytidine 5'-phosphotransferase | dUTP + Cytidine <-> CMP + H+ + dUDP | cytosol | 2.7.1.48 | brr:C1N80_08300 | -
rxn32567_c: Dctp Deaminase | H2O + H+ + dCTP <-> NH3 + dUTP | cytosol | 3.5.4.13 | tsm:ASU32_02455 | -
rxn01510_c: dGTP:cytidine 5'-phosphotransferase | dGTP + Cytidine <-> CMP + H+ + dGDP | cytosol | 2.7.1.48 | brr:C1N80_08300 | -
rxn00714_c: P1,P4-Bis(5'-Uridyl)-Tetraphosphate Uridylohydrolase | UppppU + H2O -> UTP + H+ + UMP | cytosol | 3.6.1.17 | tth:TT_C1859 or pcl:Pcal_0237 | -
rxn38060_c: CARBPSYN-RXN | H2O + 2 ATP + L-Glutamine + H2CO3 -> Carbamoylphosphate + 2 ADP + Phosphate + L-Glutamate + 2 H+ | cytosol | 6.3.5.5 | tsm:ASU32_14290 or tsm:ASU32_14285 or fsy:FsymDg_3316 or haxi:HAALTHF_04080n | -
rxn35448_c: ASPCARBTRANS-RXN | L-Aspartate + Carbamoylphosphate -> N-Carbamoyl-L-aspartate + Phosphate + H+ | cytosol | 2.1.3.2 | tsm:ASU32_14305 | -
rxn35449_c: Dihydroorotase | H+ + N-Carbamoyl-L-aspartate <-> H2O + S-Dihydroorotate | cytosol | 3.5.2.3 | tsm:ASU32_14300 | -
rxn31423_c: (S)-dihydroorotate:quinone oxidoreductase | S-Dihydroorotate + Chinone <-> Orotate + Quinol | cytosol | 1.3.5.2 | tsm:ASU32_11605 | -
rxn38243_c: OPRT | PPi + H+ + Orotidylic acid <-> PRPP + Orotate | cytosol | 2.4.2.10 | tsm:ASU32_02680 | -
rxn16149_c: 3-Hydroxypropionate:Nadp+ Oxidoreductase | Hydracrylic acid + NADP <-> NADPH + H+ + 3-Oxopropanoate | cytosol | 1.1.1.-, 1.1.1.298 | gau:GAU_0911 or strn:SNAG_0426 or afd:Alfi_1752 or blag:BLTE_01980 | -
rxn16829_c: R09983 | H2O + H+ + (2Z)-3-aminoprop-2-enoate <-> NH3 + 3-Oxopropanoate | cytosol | 3.5.1.- | hml:HmaOT1_07735 | -
rxn00107_c: Atp:2'-Deoxy-5-Hydroxymethylcytidine-5'-Diphosphate Phosphotransferase | 2'-Deoxy-5-hydroxymethylcytidine-5'-diphosphate + ATP <-> 2'-Deoxy-5-hydroxymethylcytidine-5'-triphosphate + ADP | cytosol | 2.7.4.6 | tsm:ASU32_08315 | -
rxn16826_c: Ureidoacrylate Amidohydrolase | (2Z)-3-(carbamoylamino)prop-2-enoate + H2O -> (2Z)-3-aminoprop-2-enoate + H+ + Carbamate | cytosol | 3.5.1.110 | rob:CK5_32920 or yan:AYJ57_17730 | -
rxn29952_c: 5'-Nucleotidase (Dcmp) | H2O + dCMP -> Phosphate + Deoxycytidine | cytosol | 3.1.3.-, 3.1.3.5 | bana:BARAN1_0251 or tsm:ASU32_11715 or gee:GM3708_2048 | -
rxn32982_c: Cytidine-5'-Monophosphate Phosphohydrolase | H2O + CMP -> Phosphate + Cytidine | cytosol | 3.1.3.5, 3.1.3.91 | bana:BARAN1_0251 or tsm:ASU32_11715 or gee:GM3708_2048 | -
rxn00365_c: ATP:cytidine 5'-phosphotransferase | ATP + Cytidine <-> ADP + CMP + H+ | cytosol | 2.7.1.-, 2.7.1.213, 2.7.1.48 | brr:C1N80_08300 | -
rxn00369_c: GTP:cytidine 5'-phosphotransferase | GTP + Cytidine <-> GDP + CMP + H+ | cytosol | 2.7.1.-, 2.7.1.48 | brr:C1N80_08300 | -
rxn15049_c: Cytidine-5'-Monophosphate Phosphoribohydrolase | H2O + CMP <-> Cytosine + alpha-D-Ribose 5-phosphate | cytosol | 3.2.2.10 | com:CMT41_12040 | -
rxn00717_c: Cytosine aminohydrolase | H2O + H+ + Cytosine -> NH3 + Uracil | cytosol | 3.5.4.1 | sfa:Sfla_2548 | -
rxn38244_c: ODCase | Orotidylic acid + H+ -> CO2 + UMP | cytosol | 4.1.1.23 | tsm:ASU32_14280 | -
rxn19341_c: 2',3'-Cyclic UMP 3'-nucleotidohydrolase | 2',3'-Cyclic UMP + H2O <-> 3'-UMP + H+ | cytosol | 3.1.4.16 | gee:GM3708_2048 | -
rxn17767_c: 3'-nucleotidase (3'-UMP) | H2O + 3'-UMP -> Phosphate + Uridine | cytosol | 3.1.3.6 | gee:GM3708_2048 | -
rxn19340_c: 2',3'-Cyclic CMP 3'-nucleotidohydrolase | 2',3'-Cyclic CMP + H2O <-> 3'-CMP + H+ | cytosol | 3.1.4.16 | gee:GM3708_2048 | -
rxn17766_c: 3'-nucleotidase (3'-cMP) | H2O + 3'-CMP -> Phosphate + Cytidine | cytosol | 3.1.3.6 | gee:GM3708_2048 | -

Genes: tsm:ASU32_14310, tsm:ASU32_18170, ahg:AHOG_01405, dps:DP2809, apre:CNX65_01510, tsm:ASU32_17705, plim:PHILAsVB114_06675, tsm:ASU32_12805, tsm:ASU32_09060, tth:TT_C1859, pcl:Pcal_0237, tsm:ASU32_14290, tsm:ASU32_14285, fsy:FsymDg_3316, haxi:HAALTHF_04080n, cst:CLOST_0588, tsm:ASU32_05550, tsm:ASU32_10115, tsm:ASU32_07365, tsm:ASU32_11605, tsm:ASU32_12845, nad:NCTC11293_04798, kfv:AS188_07430, camu:CA2015_1653, blc:Balac_1623, tsm:ASU32_24010, tsm:ASU32_13775, mcht:MCHIJ_41150, tsm:ASU32_02215, god:GKZ92_03440, gau:GAU_0911, strn:SNAG_0426, afd:Alfi_1752, blag:BLTE_01980, tsm:ASU32_08315, tsm:ASU32_14305, rob:CK5_32920, yan:AYJ57_17730, brr:C1N80_08300, mkr:MKOR_38700, pzi:CWO85_01355, tsm:ASU32_16935, tsm:ASU32_16660, tsm:ASU32_18210, tsm:ASU32_18155, tsm:ASU32_09540, tsm:ASU32_18215, put:PT7_2685, tap:GZ22_02440, bana:BARAN1_0251, tsm:ASU32_11715, gee:GM3708_2048, com:CMT41_12040, tsm:ASU32_14280, tsm:ASU32_02455, sfa:Sfla_2548, tsm:ASU32_14300, tsm:ASU32_02680, hml:HmaOT1_07735